Mitochondrial fatty acid beta-oxidation in Xiphophorus couchianus

Class: Lipid metabolism. Proteins placed by automatic annotation (unreviewed entries).

Member: medium-chain acyl-CoA dehydrogenase (EC 1.3.8.7). Genes: ENSXCOG00000019394.1 (A0A3B5MNH3)
  hexanoyl-CoA + oxidized [electron-transfer flavoprotein] + H(+) = (2E)-hexenoyl-CoA + reduced [electron-transfer flavoprotein] [RHEA:43464]
  tetradecanoyl-CoA + oxidized [electron-transfer flavoprotein] + H(+) = (2E)-tetradecenoyl-CoA + reduced [electron-transfer flavoprotein] [RHEA:47316]
  oxidized [electron-transfer flavoprotein] + hexadecanoyl-CoA + H(+) = (2E)-hexadecenoyl-CoA + reduced [electron-transfer flavoprotein] [RHEA:43448]
  dodecanoyl-CoA + oxidized [electron-transfer flavoprotein] + H(+) = (2E)-dodecenoyl-CoA + reduced [electron-transfer flavoprotein] [RHEA:47296]
  a medium-chain 2,3-saturated fatty acyl-CoA + oxidized [electron-transfer flavoprotein] + H(+) = a medium-chain (2E)-enoyl-CoA + reduced [electron-transfer flavoprotein] [RHEA:14477]
  pentanoyl-CoA + oxidized [electron-transfer flavoprotein] + H(+) = (2E)-pentenoyl-CoA + reduced [electron-transfer flavoprotein] [RHEA:43456]
  decanoyl-CoA + oxidized [electron-transfer flavoprotein] + H(+) = (2E)-decenoyl-CoA + reduced [electron-transfer flavoprotein] [RHEA:48176]
  octanoyl-CoA + oxidized [electron-transfer flavoprotein] + H(+) = (2E)-octenoyl-CoA + reduced [electron-transfer flavoprotein] [RHEA:48180]
Member: long-chain-acyl-CoA dehydrogenase (EC 1.3.8.8). Genes: ENSXCOG00000001518.1 (A0A3B5KTP4)
  hexanoyl-CoA + oxidized [electron-transfer flavoprotein] + H(+) = (2E)-hexenoyl-CoA + reduced [electron-transfer flavoprotein] [RHEA:43464]
  tetradecanoyl-CoA + oxidized [electron-transfer flavoprotein] + H(+) = (2E)-tetradecenoyl-CoA + reduced [electron-transfer flavoprotein] [RHEA:47316]
  oxidized [electron-transfer flavoprotein] + hexadecanoyl-CoA + H(+) = (2E)-hexadecenoyl-CoA + reduced [electron-transfer flavoprotein] [RHEA:43448]
  dodecanoyl-CoA + oxidized [electron-transfer flavoprotein] + H(+) = (2E)-dodecenoyl-CoA + reduced [electron-transfer flavoprotein] [RHEA:47296]
  decanoyl-CoA + oxidized [electron-transfer flavoprotein] + H(+) = (2E)-decenoyl-CoA + reduced [electron-transfer flavoprotein] [RHEA:48176]
  octanoyl-CoA + oxidized [electron-transfer flavoprotein] + H(+) = (2E)-octenoyl-CoA + reduced [electron-transfer flavoprotein] [RHEA:48180]
  a long-chain 2,3-saturated fatty acyl-CoA + oxidized [electron-transfer flavoprotein] + H(+) = a long-chain (2E)-enoyl-CoA + reduced [electron-transfer flavoprotein] [RHEA:17721]
  eicosanoyl-CoA + oxidized [electron-transfer flavoprotein] + H(+) = (2E)-eicosenoyl-CoA + reduced [electron-transfer flavoprotein] [RHEA:47236]
  octadecanoyl-CoA + oxidized [electron-transfer flavoprotein] + H(+) = (2E)-octadecenoyl-CoA + reduced [electron-transfer flavoprotein] [RHEA:47240]
  oxidized [electron-transfer flavoprotein] + (9Z)-octadecenoyl-CoA + H(+) = (2E,9Z)-octadecadienoyl-CoA + reduced [electron-transfer flavoprotein] [RHEA:47300]
  docosanoyl-CoA + oxidized [electron-transfer flavoprotein] + H(+) = (2E)-docosenoyl-CoA + reduced [electron-transfer flavoprotein] [RHEA:47228]
  (5Z)-tetradecenoyl-CoA + oxidized [electron-transfer flavoprotein] + H(+) = (2E,5Z)-tetradecadienoyl-CoA + reduced [electron-transfer flavoprotein] [RHEA:47448]
  tetracosanoyl-CoA + oxidized [electron-transfer flavoprotein] + H(+) = (2E)-tetracosenoyl-CoA + reduced [electron-transfer flavoprotein] [RHEA:47232]
